Acetyl-CoA biosynthesis in Flavobacterium chilense

Class: Metabolic intermediate biosynthesis. Proteins placed by automatic annotation (unreviewed entries).

Sub-pathway: acetyl-CoA from acetate
Step 1 of 2: acetate kinase (EC 2.7.2.1). Genes: ackA (SAMN05444484_101693, A0A1M6YQH5)
  acetate + ATP = acetyl phosphate + ADP [RHEA:11352]
Step 2 of 2: phosphate acetyltransferase (EC 2.3.1.8). Genes: SAMN05444484_101692 (A0A1M6YPS1)
  acetyl-CoA + phosphate = acetyl phosphate + CoA [RHEA:19521]
